A KEGG organism pathway
Organism: Galdieria sulphuraria (Eukaryotes > Plants > Red algae > Bangiophyceae)
Projected from a reference pathway through KEGG orthologs, so not all of it need apply to this organism.

Reactions:
- L-Cysteate => Taurine. L-Cysteate <=> Taurine + CO2 (R01682, EC 4.1.1.15). Catalysed by glutamate decarboxylase: Gasu_16100.
- Taurine => 5-L-Glutamyl-taurine. (5-L-Glutamyl)-peptide + Taurine <=> Peptide + 5-L-Glutamyl-taurine (R01687, EC 2.3.2.2). Catalysed by gamma-glutamyltranspeptidase / glutathione hydrolase: Gasu_04290, Gasu_45110.
- 3-Sulfino-L-alanine => Hypotaurine. 3-Sulfino-L-alanine <=> Hypotaurine + CO2 (R02466, EC 4.1.1.15). Catalysed by glutamate decarboxylase: Gasu_16100.

This pathway is Taurine and hypotaurine metabolism - Galdieria sulphuraria.
KEGG pathway gsl00430
Class: Metabolism > Metabolism of other amino acids
